Lanosterol biosynthesis in Elachura formosa

Class: Terpene metabolism. Proteins placed by automatic annotation (unreviewed entries).

Sub-pathway: lanosterol from farnesyl diphosphate
Step 1 of 3: squalene synthase (EC 2.5.1.21). Genes: Fdft1 (ELAFOR_R03327, A0A851U630)
  2 (2E,6E)-farnesyl diphosphate + NADPH + H(+) = squalene + 2 diphosphate + NADP(+) [RHEA:32295]
  2 (2E,6E)-farnesyl diphosphate + NADH + H(+) = squalene + 2 diphosphate + NAD(+) [RHEA:32299]
  presqualene diphosphate + NADH + H(+) = squalene + diphosphate + NAD(+) [RHEA:22228]
  presqualene diphosphate + NADPH + H(+) = squalene + diphosphate + NADP(+) [RHEA:22232]
  2 (2E,6E)-farnesyl diphosphate = presqualene diphosphate + diphosphate [RHEA:22672]
Step 2 of 3: squalene monooxygenase (EC 1.14.14.17). Genes: Sqle (ELAFOR_R10305, A0A851TU92)
  squalene + reduced [NADPH--hemoprotein reductase] + O2 = (S)-2,3-epoxysqualene + oxidized [NADPH--hemoprotein reductase] + H2O + H(+) [RHEA:25282]
